Organism: Bos taurus

Receptors in cell-cell communication lists:
1. IGF1R (Insulin-like growth factor 1 receptor (Fragment)): listed by ConnectomeDB2025; inferred from the human pair; PMID 1851182
2. INSR: listed by ConnectomeDB2025; inferred from the human pair; PMID 2550426
3. LRP2: listed by ConnectomeDB2025; inferred from the human pair; PMID 9773776

Ligand: INS
Protein name: Insulin